Organism: Acinetobacter bereziniae LMG 1003 = CIP 70.12. Proteins placed by automatic annotation (unreviewed entries).

Sub-pathway: D-alanine from L-alanine
Step 1 of 1: alanine racemase (EC 5.1.1.1). Genes: F938_03352 (N9EFT6), F938_02527 (N9ERW1)
  L-alanine = D-alanine [RHEA:20249]

Pathway: D-alanine biosynthesis (amino-acid biosynthesis) in Acinetobacter bereziniae LMG 1003 = CIP 70.12.
